Organism: Medicago truncatula
Source: PlantRegMap
Method: promoter scan with the factor's binding motif, no further support

Genes with the motif in their promoter (595):
Medtr0012s0280, Medtr0015s0140, Medtr0019s0040, Medtr0019s0310, Medtr0020s0130, Medtr0048s0160, Medtr0052s0170, Medtr0070s0070, Medtr0078s0060, Medtr0087s0080, Medtr0097s0010, Medtr0137s0070, Medtr0203s0040, Medtr0221s0060, Medtr0260s0030, Medtr0294s0010, Medtr0332s0020, Medtr0443s0060, Medtr0499s0020, Medtr0552s0020, Medtr0566s0010, Medtr0633s0010, Medtr0787s0010, Medtr0853s0010, Medtr0875s0010,
Medtr0938s0010, Medtr0976s0010, Medtr1040s0010, Medtr1062s0010, Medtr1199s0010, Medtr1386s0010, Medtr1728s0010, Medtr1751s0010, Medtr1857s0010, Medtr1976s0010, Medtr1988s0010, Medtr1g007450, Medtr1g007690, Medtr1g008310, Medtr1g012010, Medtr1g012390, Medtr1g012890, Medtr1g014450, Medtr1g021410, Medtr1g021635, Medtr1g022005, Medtr1g022215, Medtr1g022350, Medtr1g024975, Medtr1g025720,
Medtr1g026310, Medtr1g026430, Medtr1g026560, Medtr1g027710, Medtr1g028200, Medtr1g028250, Medtr1g028360, Medtr1g029690, Medtr1g029760, Medtr1g030570, Medtr1g031830, Medtr1g035850, Medtr1g038900, Medtr1g040355, Medtr1g041790, Medtr1g043320, Medtr1g046770, Medtr1g047800, Medtr1g049220, Medtr1g053685, Medtr1g054525, Medtr1g054570, Medtr1g054655, Medtr1g054885, Medtr1g055265,
Medtr1g056280, Medtr1g057420, Medtr1g057430, Medtr1g058540, Medtr1g060470, Medtr1g061090, Medtr1g061540, Medtr1g062840, Medtr1g063870, Medtr1g067650, Medtr1g069030, Medtr1g069105, Medtr1g069195, Medtr1g069540, Medtr1g070375, Medtr1g070395, Medtr1g070405, Medtr1g075250, Medtr1g076210, Medtr1g077780, Medtr1g078190, Medtr1g083750, Medtr1g083980, Medtr1g084710, Medtr1g086030,
Medtr1g088735, Medtr1g088765, Medtr1g088940, Medtr1g089085, Medtr1g090707, Medtr1g093280, Medtr1g094960, Medtr1g099320, Medtr1g099850, Medtr1g102520, Medtr1g102590, Medtr1g102920, Medtr1g105405, Medtr1g106215, Medtr1g107375, Medtr1g111380, Medtr1g111560, Medtr1g114280, Medtr1g115590, Medtr1g115935, Medtr1g117060, Medtr1g492770, Medtr2160s0010, Medtr2g007570, Medtr2g008030,
Medtr2g008290, Medtr2g008410, Medtr2g010820, Medtr2g014310, Medtr2g016780, Medtr2g017620, Medtr2g017630, Medtr2g019360, Medtr2g020815, Medtr2g023980, Medtr2g028030, Medtr2g028365, Medtr2g029120, Medtr2g030030, Medtr2g034880, Medtr2g037085, Medtr2g037255, Medtr2g037800, Medtr2g037810, Medtr2g038160, Medtr2g040620, Medtr2g043010, Medtr2g044310, Medtr2g046300, Medtr2g047818,
Medtr2g055250, Medtr2g059200, Medtr2g059780, Medtr2g064310, Medtr2g067980, Medtr2g073070, Medtr2g074820, Medtr2g079140, Medtr2g079960, Medtr2g082185, Medtr2g083520, Medtr2g084220, Medtr2g086730, Medtr2g088360, Medtr2g088980, Medtr2g090105, Medtr2g090520, Medtr2g090525, Medtr2g091345, Medtr2g093050, Medtr2g093060, Medtr2g097370, Medtr2g097390, Medtr2g103610, Medtr2g105230,
Medtr2g105790, Medtr2g435540, Medtr2g460960, Medtr2g461120, Medtr3g006080, Medtr3g007260, Medtr3g007660, Medtr3g011270, Medtr3g012200, Medtr3g016320, Medtr3g025550, Medtr3g026920, Medtr3g027265, Medtr3g033980, Medtr3g037500, Medtr3g041760, Medtr3g055920, Medtr3g056320, Medtr3g057860, Medtr3g058810, Medtr3g060260, Medtr3g061430, Medtr3g061850, Medtr3g064130, Medtr3g064260,
Medtr3g067565, Medtr3g067995, Medtr3g072930, Medtr3g074060, Medtr3g078670, Medtr3g079420, Medtr3g080417, Medtr3g085280, Medtr3g085970, Medtr3g086150, Medtr3g086670, Medtr3g087230, Medtr3g087910, Medtr3g088475, Medtr3g088855, Medtr3g090210, Medtr3g096670, Medtr3g096840, Medtr3g097290, Medtr3g098970, Medtr3g100950, Medtr3g104250, Medtr3g105710, Medtr3g106585, Medtr3g107070,
Medtr3g107810, Medtr3g108670, Medtr3g110530, Medtr3g111160, Medtr3g111520, Medtr3g112020, Medtr3g113040, Medtr3g117010, Medtr3g117280, Medtr3g117680, Medtr3g435230, Medtr3g449880, Medtr3g450390, Medtr3g452790, Medtr3g462310, Medtr3g462350, Medtr3g462390, Medtr3g462490, Medtr3g463760, Medtr4g006460, Medtr4g007850, Medtr4g007860, Medtr4g008660, Medtr4g009635, Medtr4g010060,
Medtr4g013145, Medtr4g013320, Medtr4g013345, Medtr4g015040, Medtr4g015050, Medtr4g017250, Medtr4g019280, Medtr4g019300, Medtr4g020695, Medtr4g021030, Medtr4g021033, Medtr4g021765, Medtr4g022650, Medtr4g022950, Medtr4g024810, Medtr4g025710, Medtr4g025930, Medtr4g028330, Medtr4g031190, Medtr4g032370, Medtr4g033005, Medtr4g033330, Medtr4g035735, Medtr4g035750, Medtr4g036170,
Medtr4g036480, Medtr4g037015, Medtr4g040170, Medtr4g046737, Medtr4g046870, Medtr4g048110, Medtr4g049480, Medtr4g049760, Medtr4g049830, Medtr4g050420, Medtr4g051615, Medtr4g056980, Medtr4g057210, Medtr4g058025, Medtr4g064560, Medtr4g065113, Medtr4g070200, Medtr4g073490, Medtr4g073620, Medtr4g076170, Medtr4g076370, Medtr4g076500, Medtr4g077030, Medtr4g077100, Medtr4g080290,
Medtr4g081380, Medtr4g083140, Medtr4g084050, Medtr4g085630, Medtr4g086440, Medtr4g087520, Medtr4g090535, Medtr4g091780, Medtr4g093845, Medtr4g094212, Medtr4g094428, Medtr4g095730, Medtr4g097490, Medtr4g098830, Medtr4g100730, Medtr4g101190, Medtr4g103835, Medtr4g104980, Medtr4g105070, Medtr4g107780, Medtr4g108250, Medtr4g112610, Medtr4g113710, Medtr4g113960, Medtr4g114643,
Medtr4g114940, Medtr4g116400, Medtr4g122170, Medtr4g125600, Medtr4g126040, Medtr4g130190, Medtr4g133300, Medtr5g004960, Medtr5g004980, Medtr5g005600, Medtr5g005970, Medtr5g008470, Medtr5g008920, Medtr5g009830, Medtr5g009960, Medtr5g010400, Medtr5g010910, Medtr5g014410, Medtr5g017370, Medtr5g018050, Medtr5g018140, Medtr5g021030, Medtr5g023060, Medtr5g023240, Medtr5g026160,
Medtr5g028350, Medtr5g029910, Medtr5g030423, Medtr5g032370, Medtr5g032870, Medtr5g032930, Medtr5g034450, Medtr5g036080, Medtr5g039530, Medtr5g039560, Medtr5g040340, Medtr5g041320, Medtr5g042320, Medtr5g043140, Medtr5g044610, Medtr5g045520, Medtr5g046430, Medtr5g047670, Medtr5g055680, Medtr5g055720, Medtr5g058575, Medtr5g059260, Medtr5g061450, Medtr5g061560, Medtr5g062290,
Medtr5g065100, Medtr5g066450, Medtr5g067980, Medtr5g068940, Medtr5g069230, Medtr5g069360, Medtr5g069690, Medtr5g070100, Medtr5g071790, Medtr5g072620, Medtr5g073830, Medtr5g075980, Medtr5g078070, Medtr5g078570, Medtr5g080800, Medtr5g082000, Medtr5g083150, Medtr5g083860, Medtr5g088770, Medtr5g092085, Medtr5g092160, Medtr5g092440, Medtr5g093460, Medtr5g094060, Medtr5g094370,
Medtr5g095540, Medtr5g096980, Medtr5g459010, Medtr6g004700, Medtr6g004710, Medtr6g004810, Medtr6g006775, Medtr6g006950, Medtr6g007887, Medtr6g012930, Medtr6g015505, Medtr6g015585, Medtr6g015665, Medtr6g016545, Medtr6g017165, Medtr6g017265, Medtr6g022350, Medtr6g022460, Medtr6g022520, Medtr6g023190, Medtr6g027030, Medtr6g028110, Medtr6g033465, Medtr6g034655, Medtr6g037080,
Medtr6g037090, Medtr6g046370, Medtr6g046760, Medtr6g051425, Medtr6g053270, Medtr6g053790, Medtr6g055750, Medtr6g057740, Medtr6g059930, Medtr6g060522, Medtr6g061930, Medtr6g061940, Medtr6g065700, Medtr6g065980, Medtr6g069580, Medtr6g074880, Medtr6g076210, Medtr6g077460, Medtr6g077950, Medtr6g078865, Medtr6g080470, Medtr6g080910, Medtr6g081950, Medtr6g083980, Medtr6g084710,
Medtr6g084900, Medtr6g086365, Medtr6g087940, Medtr6g088675, Medtr6g090405, Medtr6g444930, Medtr6g445520, Medtr6g452670, Medtr6g452920, Medtr6g453130, Medtr6g463940, Medtr6g464160, Medtr6g464360, Medtr6g464510, Medtr6g464570, Medtr6g472260, Medtr7g005390, Medtr7g011950, Medtr7g013140, Medtr7g013590, Medtr7g013600, Medtr7g015780, Medtr7g018450, Medtr7g022360, Medtr7g027013,
Medtr7g028432, Medtr7g029145, Medtr7g033705, Medtr7g037795, Medtr7g050860, Medtr7g051230, Medtr7g056390, Medtr7g056670, Medtr7g056677, Medtr7g060830, Medtr7g063170, Medtr7g064740, Medtr7g070250, Medtr7g072170, Medtr7g076540, Medtr7g079030, Medtr7g079180, Medtr7g079290, Medtr7g079640, Medtr7g080230, Medtr7g081250, Medtr7g081340, Medtr7g082590, Medtr7g082600, Medtr7g083240,
Medtr7g087140, Medtr7g087560, Medtr7g087805, Medtr7g088040, Medtr7g088060, Medtr7g088950, Medtr7g089600, Medtr7g090720, Medtr7g094600, Medtr7g095010, Medtr7g098320, Medtr7g098550, Medtr7g098750, Medtr7g098760, Medtr7g099910, Medtr7g100520, Medtr7g101130, Medtr7g102510, Medtr7g103510, Medtr7g105460, Medtr7g110090, Medtr7g111940, Medtr7g116600, Medtr7g445460, Medtr7g451710,
Medtr8g006895, Medtr8g007520, Medtr8g008660, Medtr8g011410, Medtr8g012200, Medtr8g012460, Medtr8g014240, Medtr8g014520, Medtr8g014700, Medtr8g017430, Medtr8g017570, Medtr8g018040, Medtr8g018100, Medtr8g018260, Medtr8g018430, Medtr8g019730, Medtr8g020470, Medtr8g023140, Medtr8g024310, Medtr8g024680, Medtr8g027565, Medtr8g028280, Medtr8g030500, Medtr8g031900, Medtr8g035990,
Medtr8g040910, Medtr8g042330, Medtr8g042430, Medtr8g042440, Medtr8g042470, Medtr8g042780, Medtr8g045750, Medtr8g045770, Medtr8g052205, Medtr8g052370, Medtr8g058745, Medtr8g069660, Medtr8g069925, Medtr8g070790, Medtr8g072340, Medtr8g072350, Medtr8g072510, Medtr8g073730, Medtr8g074360, Medtr8g074930, Medtr8g075195, Medtr8g079570, Medtr8g080100, Medtr8g087130, Medtr8g088370,
Medtr8g088590, Medtr8g090010, Medtr8g095150, Medtr8g095320, Medtr8g096410, Medtr8g099300, Medtr8g099575, Medtr8g099765, Medtr8g101360, Medtr8g103730, Medtr8g104210, Medtr8g104770, Medtr8g447290, Medtr8g468290, Medtr8g468980, Medtr8g469670, Medtr8g469710, Medtr8g469970, Medtr8g469980, Medtr8g470380

Regulon: Medtr2g023930 targets
